Organism: Deinococcus humi. Proteins placed by automatic annotation (unreviewed entries).

Sub-pathway: dUMP from dCTP (dUTP route)
Step 1 of 2: dCTP deaminase (EC 3.5.4.13). Genes: dcd (HNQ08_004208, A0A7W8JXN9)
  dCTP + H2O + H(+) = dUTP + NH4(+) [RHEA:22680]

Pathway: dUMP biosynthesis (pyrimidine metabolism) in Deinococcus humi.
